Nucleotide sugar metabolism in Eggerthella lenta RC46F
Subsystem of AGORA2 Eggerthella lenta RC46F, a genome-scale metabolic model of Eggerthella lenta RC46F, version 2.01. It holds 3 reactions and 8 genes.

- CDP-3,6-dideoxy-D-glucose <=> CDP-3,6-dideoxy-D-mannose in the cytosol. CDP-3,6-dideoxy-D-glucose 2-epimerase, encoded by Eggerthella_lenta_RC46F.CDS.2423 or Eggerthella_lenta_RC46F.CDS.104 or Eggerthella_lenta_RC46F.CDS.2423_CDS or Eggerthella_lenta_RC46F.CDS.104_CDS.
- dTTP + D-Glucose 1-phosphate + H+ => dTDP-glucose(2-) + Diphosphate in the cytosol. Glucose-1-Phosphate Thymidylyltransferase (EC 2.7.7.24), encoded by Eggerthella_lenta_RC46F.CDS.1382_CDS or Eggerthella_lenta_RC46F.CDS.1382.
- dTDP-glucose(2-) => dTDP-4-dehydro-6-deoxy-alpha-D-glucose(2-) + H2O in the cytosol. DTDPglucose 4, 6-Dehydratase (EC 4.2.1.46), encoded by Eggerthella_lenta_RC46F.CDS.1384 or Eggerthella_lenta_RC46F.CDS.1384_CDS.

Genes: Eggerthella_lenta_RC46F.CDS.2423, Eggerthella_lenta_RC46F.CDS.104, Eggerthella_lenta_RC46F.CDS.2423_CDS, Eggerthella_lenta_RC46F.CDS.104_CDS, Eggerthella_lenta_RC46F.CDS.1382_CDS, Eggerthella_lenta_RC46F.CDS.1382, Eggerthella_lenta_RC46F.CDS.1384, Eggerthella_lenta_RC46F.CDS.1384_CDS